# Glycolysis / Gluconeogenesis - Chryseotalea sp. WA131a
KEGG pathway chrw00010
Organism: Chryseotalea sp. WA131a (Prokaryotes > Bacteria > Bacteroidota > Chryseotalea)
The steps and any description are KEGG's general ones. This genome's genes are matched to them by orthology.
Only part of this genome's gene assignments is listed here.
Class: Metabolism > Carbohydrate metabolism

## Glycolysis (Embden-Meyerhof pathway), glucose => pyruvate (module M00001, complete in this genome)
1) alpha-D-Glucose => alpha-D-Glucose 6-phosphate. ATP + alpha-D-Glucose <=> ADP + alpha-D-Glucose 6-phosphate (R01786, EC 2.7.1.2). Catalysed by glucokinase: KA713_05325.
2) alpha-D-Glucose 6-phosphate <=> D-Fructose 6-phosphate (R13199, EC 5.3.1.9). Catalysed by glucose-6-phosphate isomerase: pgi (KA713_05315).
3) D-Fructose 6-phosphate => D-Fructose 1,6-bisphosphate. ATP + D-Fructose 6-phosphate <=> ADP + D-Fructose 1,6-bisphosphate (R00756, EC 2.7.1.11). Catalysed by 6-phosphofructokinase 1: pfkA (KA713_05320).
4) D-Fructose 1,6-bisphosphate <=> Glycerone phosphate + D-Glyceraldehyde 3-phosphate (R01068, EC 4.1.2.13). Catalysed by fructose-bisphosphate aldolase, class I: KA713_19690.
5) Glycerone phosphate <=> D-Glyceraldehyde 3-phosphate. Reaction R01015.
6) D-Glyceraldehyde 3-phosphate <=> 3-Phospho-D-glyceroyl phosphate. D-Glyceraldehyde 3-phosphate + Orthophosphate + NAD+ <=> 3-Phospho-D-glyceroyl phosphate + NADH + H+ (R01061, EC 1.2.1.12). Catalysed by glyceraldehyde 3-phosphate dehydrogenase (phosphorylating): gap (KA713_11500).
7) 3-Phospho-D-glyceroyl phosphate <=> 3-Phospho-D-glycerate. Reaction R01512.
8) 3-Phospho-D-glycerate <=> 2-Phospho-D-glycerate. Reaction R01518.
9) 2-Phospho-D-glycerate <=> Phosphoenolpyruvate. 2-Phospho-D-glycerate <=> Phosphoenolpyruvate + H2O (R00658, EC 4.2.1.11). Catalysed by enolase 1/2/3: eno (KA713_12085).
10) Phosphoenolpyruvate => Pyruvate. ATP + Pyruvate <=> ADP + Phosphoenolpyruvate (R00200, EC 2.7.1.40). Catalysed by pyruvate kinase: pyk (KA713_21690).

## Pyruvate oxidation, pyruvate => acetyl-CoA (module M00307, complete in this genome)
1) Pyruvate + Thiamin diphosphate => 2-(alpha-Hydroxyethyl)thiamine diphosphate. Pyruvate + Thiamin diphosphate <=> 2-(alpha-Hydroxyethyl)thiamine diphosphate + CO2 (R00014, EC 1.2.4.1). Catalysed by pyruvate dehydrogenase E1 component subunit alpha: pdhA (KA713_11725); pyruvate dehydrogenase E1 component subunit beta: KA713_04210.
2) 2-(alpha-Hydroxyethyl)thiamine diphosphate + Enzyme N6-(lipoyl)lysine <=> [Dihydrolipoyllysine-residue acetyltransferase] S-acetyldihydrolipoyllysine + Thiamin diphosphate (R03270, EC 1.2.4.1). Catalysed by pyruvate dehydrogenase E1 component subunit alpha: pdhA; pyruvate dehydrogenase E1 component subunit beta: KA713_04210.
3) [Dihydrolipoyllysine-residue acetyltransferase] S-acetyldihydrolipoyllysine <=> Acetyl-CoA + Enzyme N6-(dihydrolipoyl)lysine. Acetyl-CoA + Enzyme N6-(dihydrolipoyl)lysine <=> CoA + [Dihydrolipoyllysine-residue acetyltransferase] S-acetyldihydrolipoyllysine (R02569, EC 2.3.1.12). Catalysed by pyruvate dehydrogenase E2 component (dihydrolipoyllysine-residue acetyltransferase): KA713_21170.
Alternative to steps 1-3: Pyruvate => Acetyl-CoA. Pyruvate + CoA + NAD+ <=> Acetyl-CoA + CO2 + NADH + H+ (R00209, EC 1.2.1.104). Catalysed by pyruvate dehydrogenase E1 component subunit alpha: pdhA; pyruvate dehydrogenase E1 component subunit beta: KA713_04210; dihydrolipoyl dehydrogenase: lpdA (KA713_12740), lpdA (KA713_19760); pyruvate dehydrogenase E2 component (dihydrolipoyllysine-residue acetyltransferase): KA713_21170.
4) Enzyme N6-(dihydrolipoyl)lysine <=> Enzyme N6-(lipoyl)lysine. Enzyme N6-(dihydrolipoyl)lysine + NAD+ <=> Enzyme N6-(lipoyl)lysine + NADH + H+ (R07618, EC 1.8.1.4). Catalysed by dihydrolipoyl dehydrogenase: lpdA.

## Further reactions
D-Fructose 1,6-bisphosphate => D-Fructose 6-phosphate. D-Fructose 1,6-bisphosphate + H2O <=> D-Fructose 6-phosphate + Orthophosphate (R00762, EC 3.1.3.11). Catalysed by fructose-1,6-bisphosphatase I: fbp (KA713_05470).
beta-D-Glucose => beta-D-Glucose 6-phosphate. ATP + beta-D-Glucose <=> ADP + beta-D-Glucose 6-phosphate (R01600, EC 2.7.1.2). Catalysed by glucokinase: KA713_05325.
alpha-D-Glucose 6-phosphate <=> beta-D-Glucose 6-phosphate (R02739, EC 5.3.1.9). Catalysed by glucose-6-phosphate isomerase: pgi.
alpha-D-Glucose 6-phosphate <=> beta-D-Fructose 6-phosphate (R02740, EC 5.3.1.9). Catalysed by glucose-6-phosphate isomerase: pgi.
D-Glyceraldehyde 3-phosphate => 3-Phospho-D-glycerate. D-Glyceraldehyde 3-phosphate + NADP+ + H2O <=> 3-Phospho-D-glycerate + NADPH + H+ (R01058, EC 1.2.1.9). Catalysed by glyceraldehyde-3-phosphate dehydrogenase (NADP+): KA713_17330.
Acetate => Acetyl-CoA. ATP + Acetate + CoA <=> AMP + Diphosphate + Acetyl-CoA (R00235, EC 6.2.1.1). Catalysed by acetyl-CoA synthetase: acs (KA713_13410).
Acetaldehyde <=> Acetate. Acetaldehyde + NAD+ + H2O <=> Acetate + NADH + H+ (R00710, EC 1.2.1.3). Catalysed by aldehyde dehydrogenase (NAD+): KA713_15010.

## Modules complete in this genome
Glycolysis, core module involving three-carbon compounds (M00002)
Gluconeogenesis, oxaloacetate => fructose-6P (M00003)
Glycolysis (Embden-Meyerhof pathway), glucose => pyruvate (M00001)
Pyruvate oxidation, pyruvate => acetyl-CoA (M00307)
